# Styrene degradation - Suicoccus acidiformans
KEGG pathway abae00643
Organism: Suicoccus acidiformans (Prokaryotes > Bacteria > Bacilli > Suicoccus)
The steps and any description are KEGG's general ones. This genome's genes are matched to them by orthology.
Class: Metabolism > Xenobiotics biodegradation and metabolism

Reactions:
  Acrylamide => Acrylic acid. Acrylic acid + Ammonia <=> Acrylamide + H2O (R05551, EC 3.5.1.4). Catalysed by amidase: CL176_06820, CL176_08690.
  3-Vinylcatechol => 2-Hydroxy-6-oxoocta-2,4,7-trienoate. 3-Vinylcatechol + Oxygen <=> 2-Hydroxy-6-oxoocta-2,4,7-trienoate (R05404, EC 1.13.11.2). Catalysed by catechol 2,3-dioxygenase: CL176_09120.
  2-Phenylacetamide => Phenylacetic acid. 2-Phenylacetamide + H2O <=> Phenylacetic acid + Ammonia (R02540, EC 3.5.1.4). Catalysed by amidase: CL176_06820, CL176_08690.
